Organism: Quercus lobata
Source: MapMan bin assignment (PLAZA 5.0)

RRNA (39):
- LOC115951326 (H/ACA ribonucleoprotein complex, subunit Gar1/Naf1 protein)
- LOC115953134 (H/ACA ribonucleoprotein complex subunit 4-like)
- LOC115954099 (P-loop containing nucleoside triphosphate hydrolases superfamily protein)
- LOC115958128 (putative ribosomal large subunit pseudouridine synthase SVR1, chloroplastic)
- LOC115960805 (probable mediator of RNA polymerase II transcription subunit 36b)
- LOC115960821 (probable mediator of RNA polymerase II transcription subunit 36b)
- LOC115962207 (ankyrin repeat and SAM domain-containing protein 6-like)
- LOC115963321 (nucleolar protein 56-like)
- LOC115963755 (Pre-mRNA cleavage complex II protein family)
- LOC115968638 (ribosomal RNA processing-like protein)
- LOC115969572 (uncharacterized LOC115969572)
- LOC115972363 (mediator of RNA polymerase II transcription subunit 36a-like)
- LOC115974738 (20S-pre-rRNA D-site endonuclease nob1-like)
- LOC115977057 (NHP2-like protein 1)
- LOC115978632 (Sterile alpha motif (SAM) domain-containing protein)
- LOC115979606 (NKAP-like protein)
- LOC115981245 (las1-like family protein)
- LOC115981493 (probable nucleolar protein 5-1)
- LOC115992169 (H/ACA ribonucleoprotein complex subunit 4-like)
- LOC115993148 (probable mediator of RNA polymerase II transcription subunit 36b)
- LOC115995134 (ribosomal RNA small subunit methyltransferase, mitochondrial-like)
- NAF1 (nuclear assembly factor 1)
- NUC-L1 (nucleolin like 1)
- NUFIP (GATA zinc finger protein)
- PUM24 (pumilio 24)
- QL02p078163
- QL03p072399
- QL04p058903
- QL05p000862
- QL05p001132
- QL06p021685
- QL08p019759
- QL08p050661
- QL08p054383
- QL09p052136
- QL11p033993
- QL11p034007
- QL93p0205_0149
- RID2 (S-adenosyl-L-methionine-dependent methyltransferases superfamily protein)

Large ribosomal subunit (169):
LOC115970746 LOC115951304 LOC115979895 QL01p012272 LOC115953464 LOC115983547 LOC115954229 LOC115960472 QL02p017794 LOC115974862 QL08p055790 LOC115965334 QL01p030365 LOC115960550 LOC115984085 QL06p020805 QL09p041181 ATNUG2 LOC115994613 LOC115977053 QL04p060728 QL04p073249 LOC115988037 QL04p005318 LOC115977561
LOC115950639 LOC115971924 LOC115953510 LOC115979877 LOC115962719 LOC115993552 LOC115971818 LOC115989521 LOC115970050 QL09p039996 QL01p022172 LOC115953832 LOC115988500 LOC115950681 LOC115965355 QL10p004138 LOC115962744 LOC115979022 LOC115977464 QL02p081740 LOC115963989 LOC115963530 QL11p031711 LOC115975095 LOC115994566
LOC115954667 MEE49 LOC115973670 LOC115969993 LOC115988340 LOC115955799 QL93p1961_0010 LOC115958229 LOC115957403 LOC115981681 LOC115958613 LOC115958098 LOC115971652 LOC115977663 LOC115962274 QL07p039040 QL02p004496 LOC115964042 LOC115952231 LOC115950680 EDA25 LOC115973046 LOC115961033 QL02p100166 LOC115960687
LOC115987818 LOC115960453 LOC115974344 QL07p038789 QL03p014007 QL93p0381_0021 LOC115987265 LOC115955901 LOC115965674 QL02p070785 LOC115968870 QL12p031793 LOC115990250 LOC115981881 LOC115976598 LOC115976171 LOC115960568 LOC115972389 LOC115952255 LOC115962272 LOC115969405 LOC115987242 LOC115993144 LOC115987089 LOC115992940
LOC115987903 LOC115957705 QL02p070780 QL12p027406 LOC115986426 QL04p065285 QL07p045476 LOC115995266 LOC115963343 QL06p005538 LOC115979831 LOC115954136 QL01p030390 LOC115953342 LOC115970810 LOC115967364 LOC115964184 QL07p048102 LOC115954057 LOC115962264 RPL16A QL02p037802 QL04p026571 LOC115986326 LOC115979143
LOC115981154 QL02p017875 LOC115979798 LOC115964142 QL03p020041 LOC115975952 LOC115982350 LOC115960993 LOC115953966 QL09p006176 LOC115991859 LOC115954144 LOC115972163 QL01p019440 QL09p019105 QL07p043219 QL06p048778 LOC115992193 LOC115969231 QL07p045455 LOC115984108 LOC115986866 NMD3 QL04p026974 QL05p082528
QL03p064095 LOC115982653 LOC115971959 QL04p081834 LOC115989381 QL02p038768 LOC115971611 LOC115960336 LOC115950706 LOC115966105 LOC115976451 LOC115958006 LOC115969097 LOC115965851 QL04p043670 LOC115975142 QL03p063368 QL02p082113 LOC115955185

Small ribosomal subunit (127):
AAK6 EMB2762 IMP4 LOC115949619 LOC115950392 LOC115950663 LOC115951380 LOC115952235 LOC115953621 LOC115953975 LOC115954528 LOC115955990 LOC115956047 LOC115957323 LOC115957377 LOC115959810 LOC115959811 LOC115960499 LOC115960715 LOC115960820 LOC115960935 LOC115961023 LOC115962157 LOC115962490 LOC115962543
LOC115963967 LOC115964077 LOC115965857 LOC115967609 LOC115968190 LOC115968364 LOC115968921 LOC115969056 LOC115969058 LOC115969641 LOC115971242 LOC115971395 LOC115971527 LOC115971687 LOC115971688 LOC115973701 LOC115974900 LOC115975156 LOC115975793 LOC115975870 LOC115976033 LOC115976237 LOC115976314 LOC115976325 LOC115976588
LOC115976627 LOC115976854 LOC115977233 LOC115978798 LOC115979096 LOC115979152 LOC115980007 LOC115980008 LOC115980104 LOC115982544 LOC115982847 LOC115984729 LOC115986981 LOC115987895 LOC115988170 LOC115988389 LOC115989134 LOC115990036 LOC115992057 LOC115992183 LOC115992287 LOC115992362 LOC115992384 LOC115992763 LOC115993644
LOC115994939 LOC115995108 LOC115995327 LOC115995493 PWP2 QL01p020763 QL01p033107 QL01p036649 QL02p010726 QL02p010735 QL02p037538 QL02p038045 QL02p055374 QL02p056435 QL02p057920 QL02p065039 QL02p065465 QL02p065474 QL02p071249 QL02p075842 QL02p079889 QL02p086813 QL03p009300 QL03p027430 QL04p047829
QL04p081473 QL06p007211 QL06p046231 QL07p025506 QL07p025530 QL07p025806 QL07p038371 QL07p042170 QL07p045258 QL08p010032 QL08p040074 QL08p056850 QL08p058924 QL09p019008 QL09p028029 QL09p051267 QL10p010983 QL12p023536 QL12p023632 QL12p037406 QL12p037419 QL12p038677 QL93p0100_0333 RH36 RPS15AE
RPS5A TOZ

Assembly (1):
PRMT3

MapMan bin: Protein biosynthesis > ribosome biogenesis
Identifier: 17.1
Parent bin: Protein biosynthesis
Child terms with annotated genes: Protein biosynthesis > ribosome biogenesis > rRNA biosynthesis (39); Protein biosynthesis > ribosome biogenesis > large ribosomal subunit (LSU) (169); Protein biosynthesis > ribosome biogenesis > small ribosomal subunit (SSU) (127); Protein biosynthesis > ribosome biogenesis > ribosome assembly (1)
